Homologous recombination - Rhizobium sullae
KEGG pathway rsul03440
Organism: Rhizobium sullae (Prokaryotes > Bacteria > Alphaproteobacteria > Rhizobium)
Genes are placed on KEGG's reference pathway by orthology. The organism may not use every step.
Class: Genetic Information Processing > Replication and repair

Homologous recombination (HR) is essential for the accurate repair of DNA double-strand breaks (DSBs), potentially lethal lesions. HR takes place in the late S-G2 phase of the cell cycle and involves the generation of a single-stranded region of DNA, followed by strand invasion, formation of a Holliday junction, DNA synthesis using the intact strand as a template, branch migration and resolution. It is investigated that RecA/Rad51 family proteins play a central role. The breast cancer susceptibility protein Brca2 and the RecQ helicase BLM (Bloom syndrome mutated) are tumor suppressors that maintain genome integrity, at least in part, through HR.

Genes
* recJ (N2599_09485): single-stranded-DNA-specific exonuclease RecJ [K07462; EC 3.1.-.-]
* N2599_08725: single-stranded DNA-binding protein [K03111]
* recF (N2599_18820): DNA replication/repair protein RecF [K03629]
* recO (N2599_04245): DNA repair protein RecO [K03584]
* recR (N2599_18920): recombination mediator RecR [K06187]
* recA (N2599_07635): recombinase RecA [K03553]
* polA (N2599_19105): DNA polymerase I [K02335; EC 2.7.7.7]
* ruvA (N2599_14385): Holliday junction branch migration protein RuvA [K03550]
* ruvB (N2599_14395): Holliday junction branch migration DNA helicase RuvB [K03551; EC 5.6.2.4]
* ruvC (N2599_14370): crossover junction endodeoxyribonuclease RuvC [K01159; EC 3.1.21.10]
* recG (N2599_08790): ATP-dependent DNA helicase RecG [K03655; EC 5.6.2.4]
* dnaE (N2599_10520): DNA polymerase III subunit alpha [K02337; EC 2.7.7.7]
* dnaN (N2599_19690): DNA polymerase III subunit beta [K02338; EC 2.7.7.7]
* N2599_18905: DNA polymerase III subunit gamma/tau [K02343; EC 2.7.7.7]
* holA (N2599_18020): DNA polymerase III subunit delta [K02340; EC 2.7.7.7]
* N2599_08470: DNA polymerase III subunit delta' [K02341; EC 2.7.7.7]
* N2599_05400: 3'-5' exonuclease [K02342; EC 2.7.7.7]
* dnaQ (N2599_18085): DNA polymerase III subunit epsilon [K02342; EC 2.7.7.7]
* N2599_33405: 3'-5' exonuclease [K02342; EC 2.7.7.7]
* N2599_04570: DNA polymerase III subunit chi [K02339; EC 2.7.7.7]
* N2599_16555: primosomal protein N' [K04066; EC 5.6.2.4]
